Complex: Predicted complex DLG2-DLG3-DLGAP2-DLGAP4 and others
Organism: Homo sapiens
Complex Portal accession: CPX-21935

Components:
1. DLGAP2 (UniProt A0A1B0GTN4)
2. DLG2 (MAGUK scaffold protein DLG2, UniProt Q15700)
3. DLG3 (MAGUK scaffold protein DLG3, UniProt Q92796)
4. PRDM16 (Histone-lysine N-methyltransferase PRDM16, UniProt Q9HAZ2)
5. DLGAP4 (DLG-associated protein 4, UniProt Q9Y2H0)

hu.MAP: huMAP3_14614.1
Evidence: machine learning method evidence used in automatic assertion (ECO:0008004)